pyridoxal 5'-phosphate salvage I

Organism: Zea mays Ki3
Source: MaizeGDB_E2P2_Ki3 E2P2 pathway table (computationally predicted pathway/genome database)

Reactions in order:
1. H+ + NADPH + pyridoxal <=> NADP+ + pyridoxine (EC 1.1.1.65; PYRIDOXINE-4-DEHYDROGENASE-RXN)
   enzyme: pyridoxine 4-dehydrogenase, encoded by Zm00029ab079440, Zm00029ab098940, Zm00029ab120940, Zm00029ab227570
2. ATP + pyridoxine => H+ + ADP + pyridoxine 5'-phosphate (EC 2.7.1.35; PNKIN-RXN)
   enzyme: pyridoxal kinase, encoded by Zm00029ab140110
3. dioxygen + pyridoxine 5'-phosphate => hydrogen peroxide + pyridoxal 5'-phosphate (EC 1.4.3.5; PNPOXI-RXN)
   enzyme: pyridoxal 5'-phosphate synthase, encoded by Zm00029ab001410, Zm00029ab028560, Zm00029ab254660
4. ATP + pyridoxamine => H+ + ADP + pyridoxamine 5'-phosphate (EC 2.7.1.35; PYRAMKIN-RXN)
   no enzyme is linked to this step in the database
5. dioxygen + H2O + pyridoxamine 5'-phosphate => ammonium + hydrogen peroxide + pyridoxal 5'-phosphate (EC 1.4.3.5; PMPOXI-RXN)
   no enzyme is linked to this step in the database
6. pyridoxal + ATP => pyridoxal 5'-phosphate + H+ + ADP (EC 2.7.1.35; PYRIDOXKIN-RXN)
   no enzyme is linked to this step in the database

Genes (8): Zm00029ab079440, Zm00029ab098940, Zm00029ab120940, Zm00029ab227570, Zm00029ab140110, Zm00029ab001410, Zm00029ab028560, Zm00029ab254660

Identifier: PLPSAL-PWY
Synonyms: vitamin B6 salvage I
Pathway class: Vitamin B6 Biosynthesis
Evidence in the reference record: experimental

Summary (from the reference record of this pathway):
General background: Vitamin B6 (VB6) exists in various forms such as the vitamers pyridoxal, pyridoxine and pyridoxamine from which the corresponding phosphorylated derivatives are formed. The active form of vitamin B6, i.e. pyridoxal 5'-phosphate (PLP) is metabolized via two pathways, the de novo biosynthetic pathway and the salvage pathway (this pathway) [PMID 16157873] [PMID 17512961]. VB6 is of essential importance for the survival of any organism as it acts as coenzyme for many enzymes (e.g. transaminases, decarboxylases, dehydratases, racemases) involved in the metabolism of amino acids [PMID 2192609]. In addition, VB6 has been shown to possess a perceived anti-oxidative property which biological significance however remains to be determined [PMID 10687384]. Animals do not have the metabolic ability to biosynthesize VB6 and have to intake the vitamin in their diet. It has been a subject of research to evaluate the evolution of the biosynthesis of vitamin B6 and derivatives in eubacteria, archaebacteria, and eukaryotes indicating the dynamic nature of this pathway, retention of enzymes/reactions involved in the interconversion of a range of vitamers [PMID 10024608] and the resulting differentiation of heterotrophy among the various species [PMID 15483325]. About the pathway: The pyridoxal 5'-phosphate salvage pathway comprises two main reactions catalyzed by pyridoxal kinase (PK) and pyridoxine 5'-phosphate oxidase (PPOX). The former enzyme catalyzes the transfer of a phosphate group from ATP to the 5-hydroxyl group of the B6 vitamers pyridoxal, pyridoxine and pyridoxamine, hence creating either the final pyridoxal 5'-phosphate (PLP) or the phosphorylated intermediates of pyridoxine and pyridoxamine. The enzyme has been isolated from and partially characterized in Arabidopsis thaliana being shown a close similarity to the structure of the mammalian counterpart enzyme [PMID 12244454]. In addition, pyridoxal kinase from Arabidopsis also was shown to contribute to the regulation of Na(+) and K(+) homeostasis [PMID 11910005] and root hair development in Arabidopsis [PMID 12068103]. The 5'-phosphorylated intermediates of pyridoxine and pyridoxamine are substrates for the bifunctional pyridoxine (pyridoxamine) 5'-phosphate oxidase (PPOX) catalyzing their oxidative conversion to pyridoxal 5'-phosphate (PLP). Two isoforms of this enzyme had been partially purified and characterized from wheat expressing different preferences for either pyridoxine 5'- phosphate alone or for both pyridoxine and pyridoxamine 5'-phosphate [PMID 7138019]. The gene encoding PPOX has also been cloned from Arabidopsis, recombinant expressed and partially characterized. In contrary to pyridoxal kinase (PK) predicted to be a cytosolic protein [PMID 12068103] the gene encoding pyridoxine (pyridoxamine) 5'-phosphate oxidase carries a N-terminal plastidial targeting signal [PMID 17224143].
